AMP biosynthesis via salvage pathway in Microcella frigidaquae

Class: Purine metabolism. Proteins placed by automatic annotation (unreviewed entries).

Sub-pathway: AMP from ADP
Step 1 of 1: adenylate kinase (EC 2.7.4.3). Genes: adk (BJ959_001263, A0A840XLP8)
  AMP + ATP = 2 ADP [RHEA:12973]
